Pathway: Hormone signaling - Giardia lamblia
KEGG pathway gla04081
Organism: Giardia lamblia (Eukaryotes > Protists > Metamonada > Diplomonads)
The steps and any description are KEGG's general ones. This genome's genes are matched to them by orthology.
Only part of this genome's gene assignments is listed here.
Class: Environmental Information Processing > Signaling molecules and interaction

[Genes]
  GL50803_0014855: Phosphatidylinositol-4,5-bisphosphate 3-kinase catalytic subunit alpha/beta/delta [K00922; EC 2.7.1.153]
